Organism: Holothuria whitmaei. Proteins placed by automatic annotation (unreviewed entries).

Member: cytochrome-c oxidase (EC 7.1.1.9). Genes: COI (Q6Y6D6)
  4 Fe(II)-[cytochrome c] + O2 + 8 H(+)(in) = 4 Fe(III)-[cytochrome c] + 2 H2O + 4 H(+)(out) [RHEA:11436]

Pathway: oxidative phosphorylation (energy metabolism) in Holothuria whitmaei.
